A KEGG organism pathway
Organism: Rousettus aegyptiacus (Egyptian rousette) (Eukaryotes > Animals > Mammals > Chiroptera)
Genes are placed on KEGG's reference pathway by orthology. The organism may not use every step.

[Interactions and regulation (reference wiring, genes placed by orthology)]
- Key: -> activation, -| inhibition, => induced expression, =| repressed expression, --- binding, -+- dissociation, ..> indirect effect, -/- lost interaction, ... state change.
- Calcium cation -> CALM2 group (CALM2, CALML4, CALM1, CALM3, 107501627 [CALM])
- CALM2 group -> MYLK4/MYLK2/MYLK
- MYLK4/MYLK2/MYLK -> MYL6/MYL6B/MYL9 (phosphorylation)
- AGT -> AGTR1
- AGTR1 -> GNAQ/GNA11; GNA12/GNA13
- GNAQ/GNA11 -> PLA2G12A group (PLA2G12A, PLA2G10, PLA2G12B, PLA2G3, PLA2G1B, PLA2G2D, PLA2G2F, PLA2G2E, PLA2G2A, PLA2G2C, PLA2G5, PLA2G4A, PLA2G4E, PLA2G4B, PLA2G4F, PLA2G4D, PLA2G6, 107514503 [PLA2G4]); PLCB1 group (PLCB1, PLCB4, PLCB3, PLCB2)
- PLA2G12A group -> Arachidonate
- PLCB1 group -> D-myo-Inositol 1,4,5-trisphosphate; Diacylglycerol
- D-myo-Inositol 1,4,5-trisphosphate -> ITPR1/ITPR2/ITPR3
- Diacylglycerol -> PRKCA group (PRKCA, PRKCB, PRKCG, PRKCD, PRKCE, PRKCH, PRKCQ)
- PRKCA group -> ARAF/BRAF/RAF1
- ARAF/BRAF/RAF1 -> MAP2K1/MAP2K2 (phosphorylation)
- MAP2K1/MAP2K2 -> MAPK3/MAPK1 (phosphorylation)
- MAPK3/MAPK1 -> CALD1 (phosphorylation)
- GNA12/GNA13 -> AVPR1A/AVPR1B; ARHGEF12/ARHGEF1/ARHGEF11
- AVPR1A/AVPR1B -> GNAQ/GNA11
- ARHGEF12/ARHGEF1/ARHGEF11 -> RHOA
- RHOA -> ROCK1/ROCK2
- ROCK1/ROCK2 -| PPP1CB group (PPP1CB, PPP1CA, PPP1CC, PPP1R12A, PPP1R12C)
- PPP1CB group -| MYL6/MYL6B/MYL9 (dephosphorylation)
- L-Noradrenaline -> ADRA1A/ADRA1B/ADRA1D
- ADRA1A/ADRA1B/ADRA1D -> GNAQ/GNA11; GNA12/GNA13
- 20-HETE -| KCNMA1 group (KCNMA1, KCNU1, KCNMB1, KCNMB2, KCNMB3, KCNMB4)
- the complex of MYL6/MYL6B/MYL9 + MYH14 group (MYH14, MYH10, MYH11, MYH9) --- ACTA2/ACTG2
- EDN1/EDN2/EDN3 -> EDNRA
- EDNRA -> GNAQ/GNA11; GNA12/GNA13
- AVP -> AVPR1A/AVPR1B
- Adenosine -> ADORA2A/ADORA2B
- ADORA2A/ADORA2B -> GNAS/107500068 [GNAS]
- GNAS/107500068 [GNAS] -> ADCY1 group (ADCY1, ADCY2, ADCY3, ADCY4, ADCY5, ADCY6, ADCY7, ADCY8, ADCY9)
- ADCY1 group -> 3',5'-Cyclic AMP
- 3',5'-Cyclic AMP -> PRKACA/PRKACB
- PRKACA/PRKACB -> KCNMA1 group
- PRKACA/PRKACB -| MYLK4/MYLK2/MYLK; ITPR1/ITPR2/ITPR3
- PPP1R14A -| PPP1CB group
- CALCB/107508019 [CALC] -> CALCRL/RAMP1/RAMP2
- CALCRL/RAMP1/RAMP2 -> GNAS/107500068 [GNAS]
- ADM -> CALCRL/RAMP1/RAMP2
- Prostaglandin I2 -> PTGIR
- PTGIR -> GNAS/107500068 [GNAS]
- 14,15-EET/11,12-EET/8,9-EET -> KCNMA1 group
- the complex of MYH14 group + MYL6/MYL6B/MYL9 -+- ACTA2/ACTG2
- NPPC -> NPR2
- Nitric oxide -> GUCY1A1 group (GUCY1A1, GUCY1A2, GUCY1B1, 107509998 [GUCY1B])
- GUCY1A1 group -> 3',5'-Cyclic GMP
- 3',5'-Cyclic GMP -> PRKG1
- PRKG1 -> KCNMA1 group; PPP1CB group
- PRKG1 -> IRAG1 (phosphorylation)
- IRAG1 -| ITPR1/ITPR2/ITPR3
- NPR1 -> 3',5'-Cyclic GMP

[Genes]
- ADRA1A (107515454): alpha-1A adrenergic receptor isoform X1 [K04135]
- ADRA1B (107521889): alpha-1B adrenergic receptor [K04136]
- ADRA1D (107505691): alpha-1D adrenergic receptor [K04137]
- AGT (107520073): LOW QUALITY PROTEIN: angiotensinogen [K09821]
- AGTR1 (107513418): type-1 angiotensin II receptor [K04166]
- EDN1 (107515476): endothelin-1 [K16366]
- EDN2 (107508285): LOW QUALITY PROTEIN: endothelin-2 [K16367]
- EDN3 (107503413): endothelin-3 [K05227]
- EDNRA (107517774): endothelin-1 receptor [K04197]
- AVP (107514976): vasopressin-neurophysin 2-copeptin [K05242]
- AVPR1A (107508214): vasopressin V1a receptor [K04226]
- AVPR1B (107508975): vasopressin V1b receptor [K04227]
- GNAQ (107517194): guanine nucleotide-binding protein G(q) subunit alpha [K04634]
- GNA11 (107520124): guanine nucleotide-binding protein subunit alpha-11 [K04635]
- PLA2G12A (107508827): group XIIA secretory phospholipase A2 [K01047; EC 3.1.1.4]
- PLA2G10 (107502506): group 10 secretory phospholipase A2 [K01047; EC 3.1.1.4]
- PLA2G12B (107516857): group XIIB secretory phospholipase A2-like protein isoform X1 [K01047; EC 3.1.1.4]
- PLA2G3 (107521019): group 3 secretory phospholipase A2 [K01047; EC 3.1.1.4]
- PLA2G1B (107501225): phospholipase A2 [K01047; EC 3.1.1.4]
- PLA2G2D (107501776): group IID secretory phospholipase A2 [K01047; EC 3.1.1.4]
- PLA2G2F (107501788): group IIF secretory phospholipase A2 [K01047; EC 3.1.1.4]
- PLA2G2E (107501789): group IIE secretory phospholipase A2 [K01047; EC 3.1.1.4]
- PLA2G2A (107501790): phospholipase A2, membrane associated [K01047; EC 3.1.1.4]
- PLA2G2C (107501847): putative inactive group IIC secretory phospholipase A2 [K01047; EC 3.1.1.4]
- PLA2G5 (107501853): calcium-dependent phospholipase A2 isoform X1 [K01047; EC 3.1.1.4]
- 107514503: cytosolic phospholipase A2 beta-like isoform X1 [K16342; EC 3.1.1.4]
- PLA2G4A (107521615): cytosolic phospholipase A2 [K16342; EC 3.1.1.4]
- PLA2G4E (107510914): cytosolic phospholipase A2 epsilon [K16342; EC 3.1.1.4]
- PLA2G4B (107510922): cytosolic phospholipase A2 beta isoform X4 [K16342; EC 3.1.1.4]
- PLA2G4F (107510924): cytosolic phospholipase A2 zeta isoform X2 [K16342; EC 3.1.1.4]
- PLA2G4D (107510925): cytosolic phospholipase A2 delta [K16342; EC 3.1.1.4]
- PLA2G6 (107519256): 85/88 kDa calcium-independent phospholipase A2 isoform X1 [K16343; EC 3.1.1.4]
- 107514040: LOW QUALITY PROTEIN: cytochrome P450 4A6 [K07425; EC 1.14.14.80]
- KCNMA1 (107518064): calcium-activated potassium channel subunit alpha-1 isoform X1 [K04936]
- KCNU1 (107515946): LOW QUALITY PROTEIN: potassium channel subfamily U member 1 [K05274]
- KCNMB1 (107518473): calcium-activated potassium channel subunit beta-1 [K04937]
- KCNMB2 (107517571): calcium-activated potassium channel subunit beta-2 [K04938]
- KCNMB3 (107518045): calcium-activated potassium channel subunit beta-3 isoform X1 [K04939]
- KCNMB4 (107514514): calcium-activated potassium channel subunit beta-4 [K04941]
- CACNA1C (107500540): voltage-dependent L-type calcium channel subunit alpha-1C isoform X1 [K04850]
- CACNA1D (107516535): voltage-dependent L-type calcium channel subunit alpha-1D isoform X12 [K04851]
- CACNA1F (107514999): voltage-dependent L-type calcium channel subunit alpha-1F isoform X1 [K04853]
- CACNA1S (107513628): voltage-dependent L-type calcium channel subunit alpha-1S [K04857]
- CALM2 (107509556): calmodulin-2 [K02183]
- CALML4 (107508927): calmodulin-like protein 4 isoform X2 [K02183]
- CALM1 (107515457): calmodulin-1 [K02183]
- CALM3 (107516034): calmodulin-3 [K02183]
- 107501627: calmodulin-like protein 5 [K02183]
- MYLK4 (107516607): myosin light chain kinase family member 4 isoform X1 [K00907; EC 2.7.11.18]
- MYLK2 (107512864): myosin light chain kinase 2, skeletal/cardiac muscle [K00907; EC 2.7.11.18]
- MYLK (107518034): myosin light chain kinase, smooth muscle isoform X1 [K00907; EC 2.7.11.18]
- MYL6 (107521249): myosin light polypeptide 6 isoform X1 [K12751]
- MYL6B (107521248): myosin light chain 6B [K12751]
- MYL9 (107512613): myosin regulatory light polypeptide 9 [K12755]
- MYH14 (107500388): LOW QUALITY PROTEIN: myosin-14 [K10352]
- MYH10 (107515660): myosin-10 isoform X1 [K10352]
- MYH11 (107516819): myosin-11 isoform X1 [K10352]
- MYH9 (107519230): myosin-9 [K10352]
- PLCB1 (107506114): 1-phosphatidylinositol 4,5-bisphosphate phosphodiesterase beta-1 isoform X1 [K05858; EC 3.1.4.11]
- PLCB4 (107519930): 1-phosphatidylinositol 4,5-bisphosphate phosphodiesterase beta-4 isoform X1 [K05858; EC 3.1.4.11]
- PLCB3 (107497081): 1-phosphatidylinositol 4,5-bisphosphate phosphodiesterase beta-3 [K05858; EC 3.1.4.11]
- PLCB2 (107514464): 1-phosphatidylinositol 4,5-bisphosphate phosphodiesterase beta-2 isoform X1 [K05858; EC 3.1.4.11]
- ITPR1 (107504134): inositol 1,4,5-trisphosphate receptor type 1 isoform X1 [K04958]
- ITPR2 (107497427): inositol 1,4,5-trisphosphate receptor type 2 isoform X1 [K04959]
- ITPR3 (107511965): inositol 1,4,5-trisphosphate receptor type 3 isoform X1 [K04960]
- PRKCA (107510307): protein kinase C alpha type isoform X1 [K02677; EC 2.7.11.13]
- PRKCB (107516091): protein kinase C beta type isoform X1 [K19662; EC 2.7.11.13]
- PRKCG (107503061): protein kinase C gamma type isoform X2 [K19663; EC 2.7.11.13]
- PRKCD (107516555): protein kinase C delta type isoform X1 [K06068; EC 2.7.11.13]
- PRKCE (107509571): protein kinase C epsilon type isoform X1 [K18050; EC 2.7.11.13]
- PRKCH (107519569): protein kinase C eta type [K18051; EC 2.7.11.13]
- PRKCQ (107505977): protein kinase C theta type isoform X1 [K18052; EC 2.7.11.13]
- ARAF (107509353): serine/threonine-protein kinase A-Raf isoform X1 [K08845; EC 2.7.11.1]
- BRAF (107504052): serine/threonine-protein kinase B-raf isoform X2 [K04365; EC 2.7.11.1]
- RAF1 (107519729): RAF proto-oncogene serine/threonine-protein kinase isoform X1 [K04366; EC 2.7.11.1]
- MAP2K1 (107508942): dual specificity mitogen-activated protein kinase kinase 1 isoform X1 [K04368; EC 2.7.12.2]
- MAP2K2 (107510634): dual specificity mitogen-activated protein kinase kinase 2 isoform X1 [K04369; EC 2.7.12.2]
- MAPK3 (107515836): mitogen-activated protein kinase 3 isoform X1 [K04371; EC 2.7.11.24]
- MAPK1 (107497830): mitogen-activated protein kinase 1 [K04371; EC 2.7.11.24]
- CALD1 (107510528): LOW QUALITY PROTEIN: caldesmon [K12327]
- ACTA2 (107502214): actin, aortic smooth muscle [K12313]
- ACTG2 (107502939): actin, gamma-enteric smooth muscle [K12315]
- PPP1R14A (107520981): protein phosphatase 1 regulatory subunit 14A [K12328]
- PPP1CB (107511165): serine/threonine-protein phosphatase PP1-beta catalytic subunit [K06269; EC 3.1.3.16]
- PPP1CA (107503728): serine/threonine-protein phosphatase PP1-alpha catalytic subunit [K06269; EC 3.1.3.16]
- PPP1CC (107513247): serine/threonine-protein phosphatase PP1-gamma catalytic subunit [K06269; EC 3.1.3.16]
- PPP1R12A (107503696): protein phosphatase 1 regulatory subunit 12A isoform X1 [K06270]
- PPP1R12C (107515441): protein phosphatase 1 regulatory subunit 12C isoform X1 [K17457]
- GNA12 (107521430): guanine nucleotide-binding protein subunit alpha-12 isoform X1 [K04346]
- GNA13 (107510298): guanine nucleotide-binding protein subunit alpha-13 [K04639]
- ARHGEF12 (107513342): rho guanine nucleotide exchange factor 12 [K07532]
- ARHGEF1 (107502587): rho guanine nucleotide exchange factor 1 isoform X1 [K12330]
- ARHGEF11 (107521452): LOW QUALITY PROTEIN: rho guanine nucleotide exchange factor 11 [K12331]
- RHOA (107513350): transforming protein RhoA [K04513]
- ROCK1 (107520580): rho-associated protein kinase 1 isoform X1 [K04514; EC 2.7.11.39]
- ROCK2 (107501194): rho-associated protein kinase 2 isoform X1 [K17388; EC 2.7.11.39]
- ADORA2A (107500692): adenosine receptor A2a [K04266]
- ADORA2B (107511058): adenosine receptor A2b [K04267]
- PTGIR (107516039): prostacyclin receptor isoform X1 [K04263]
- 107508019: calcitonin receptor-stimulating peptide 3-like [K12332]
- CALCB (107508021): calcitonin gene-related peptide 2 isoform X1 [K12332]
- ADM (107512141): ADM [K12333]
- CALCRL (107513669): calcitonin gene-related peptide type 1 receptor [K04577]
- RAMP1 (107510600): receptor activity-modifying protein 1 [K08447]
- RAMP2 (107513840): receptor activity-modifying protein 2 [K08448]
- 107500068: neuroendocrine secretory protein 55-like [K04632]
- GNAS (107500067): guanine nucleotide-binding protein G(s) subunit alpha isoform X1 [K04632]
- ADCY1 (107512406): adenylate cyclase type 1 isoform X1 [K08041; EC 4.6.1.1]
- ADCY2 (107502700): adenylate cyclase type 2 [K08042; EC 4.6.1.1]
- ADCY3 (107498506): adenylate cyclase type 3 isoform X2 [K08043; EC 4.6.1.1]
- ADCY4 (107498014): adenylate cyclase type 4 isoform X7 [K08044; EC 4.6.1.1]
- ADCY5 (107518038): adenylate cyclase type 5 isoform X1 [K08045; EC 4.6.1.1]
- ADCY6 (107514224): adenylate cyclase type 6 isoform X1 [K08046; EC 4.6.1.1]
- ADCY7 (107512248): adenylate cyclase type 7 isoform X1 [K08047; EC 4.6.1.1]
- ADCY8 (107497689): adenylate cyclase type 8 isoform X1 [K08048; EC 4.6.1.1]
- ADCY9 (107521680): adenylate cyclase type 9 [K08049; EC 4.6.1.1]
- PRKACA (107519437): cAMP-dependent protein kinase catalytic subunit alpha [K04345; EC 2.7.11.11]
- PRKACB (107511590): cAMP-dependent protein kinase catalytic subunit beta isoform X1 [K04345; EC 2.7.11.11]
- NPR1 (107509091): atrial natriuretic peptide receptor 1 [K12323; EC 4.6.1.2]
- NPPC (107504944): C-type natriuretic peptide [K12336]
- NPR2 (107502774): atrial natriuretic peptide receptor 2 isoform X1 [K12324; EC 4.6.1.2]
- PRKG1 (107515478): cGMP-dependent protein kinase 1 isoform X1 [K07376; EC 2.7.11.12]
- IRAG1 (107512136): protein MRVI1 isoform X1 [K12337]
- GUCY1A1 (107507549): guanylate cyclase soluble subunit alpha-1 [K12318; EC 4.6.1.2]
- GUCY1A2 (107518221): guanylate cyclase soluble subunit alpha-2 [K12318; EC 4.6.1.2]
- GUCY1B1 (107507550): guanylate cyclase soluble subunit beta-1 isoform X1 [K12319; EC 4.6.1.2]
- 107509998: guanylate cyclase soluble subunit beta-2-like [K12319; EC 4.6.1.2]

[Compounds on the reference map, across all species]
Calcium cation; Diacylglycerol; Adenosine; Arachidonate; Potassium cation; Nitric oxide; L-Noradrenaline; 3',5'-Cyclic AMP; 3',5'-Cyclic GMP; D-myo-Inositol 1,4,5-trisphosphate; Prostaglandin I2; 20-HETE; 5,6-EET; 8,9-EET; 11,12-EET; 14,15-EET

Name of this pathway: Vascular smooth muscle contraction - Rousettus aegyptiacus (Egyptian rousette)
KEGG pathway ray04270
Class: Organismal Systems > Circulatory system

The vascular smooth muscle cell (VSMC) is a highly specialized cell whose principal function is contraction. On contraction, VSMCs shorten, thereby decreasing the diameter of a blood vessel to regulate the blood flow and pressure. The principal mechanisms that regulate the contractile state of VSMCs are changes in cytosolic Ca2+ concentration ([Ca2+]c). In response to vasoconstrictor stimuli, Ca2+ is mobilized from intracellular stores and/or the extracellular space to increase [Ca2+]c in VSMCs. The increase in [Ca2+]c, in turn, activates the Ca2+-CaM-MLCK pathway and stimulates MLC20 phosphorylation, leading to myosin-actin interactions and, hence, the development of contractile force. The sensitivity of contractile myofilaments or MLC20 phosphorylation to Ca2+ can be secondarily modulated by other signaling pathways. During receptor stimulation, the contractile force is greatly enhanced by the inhibition of myosin phosphatase. Rho/Rho kinase, PKC, and arachidonic acid have been proposed to play a pivotal role in this enhancement. The signaling events that mediate relaxation include the removal of a contractile agonist (passive relaxation) and activation of cyclic nucleotide-dependent signaling pathways in the continued presence of a contractile agonist (active relaxation). Active relaxation occurs through the inhibition of both Ca2+ mobilization and myofilament Ca2+ sensitivity in VSMCs.

[Related pathways]
- Arachidonic acid metabolism; Calcium signaling pathway
